MapMan bin: Protein translocation > plasmodesmata intercellular trafficking > regulatory protein (MPB2C)
Species: Miscanthus sinensis
Database: MapMan bin assignment (PLAZA 5.0)
Identifier: 23.6.2
Parent bin: Protein translocation > plasmodesmata intercellular trafficking

Genes assigned to this bin (4):
Misin03G192600 Misin04G218300 Misin18G136500 Misin19G124500
